One subsystem of EMBL GEMs Mycoplasma salivarium ATCC 23064, a genome-scale metabolic model of Mycoplasma salivarium ATCC 23064: 3 reactions and 2 genes.
The model file names no subsystems; reactions are grouped by the subsystem or pathway that their identifiers have in BiGG, VMH, KEGG or MetaCyc, so a group may be only a fragment of its pathway.

- ATP + Deamino-NAD+ + L-Glutamine + H2O => AMP + L-Glutamate + H+ + NAD+ + Diphosphate in the cytosol. Nicotinate-mononucleotide adenylyltransferase (EC 6.3.5.1), encoded by WP_024544001.1.
- H2O + NMN => Phosphate + N Ribosylnicotinamide C11H15N2O5 in the cytosol. Nicotinamide ribonucleotide phosphohydrolase (EC 3.1.3.5), no gene assigned.
- Phosphate + N Ribosylnicotinamide C11H15N2O5 <=> H+ + Nicotinamide + Alpha-D-Ribose 1-phosphate in the cytosol. Purine nucleoside phosphorylase (EC 2.4.2.1), encoded by WP_024543975.1.

Genes: WP_024544001.1, WP_024543975.1

Subsystem: NAD Metabolism